Selenocysteinyl-tRNA(Sec) biosynthesis in Desulfosporosinus acididurans

Class: Aminoacyl-tRNA biosynthesis. Proteins placed by automatic annotation (unreviewed entries).

Sub-pathway: L-seryl-tRNA(Sec) from L-serine and tRNA(Sec)
Step 1 of 1: serine--tRNA ligase (EC 6.1.1.11). Genes: serS (DEAC_c10830, A0A0J1FUM9)
  tRNA(Sec) + L-serine + ATP = L-seryl-tRNA(Sec) + AMP + diphosphate + H(+) [RHEA:42580]
  tRNA(Ser) + L-serine + ATP = L-seryl-tRNA(Ser) + AMP + diphosphate + H(+) [RHEA:12292]

Sub-pathway: selenocysteinyl-tRNA(Sec) from L-seryl-tRNA(Sec) (bacterial route)
Step 1 of 1: L-seryl-tRNA(Sec) selenium transferase (EC 2.9.1.1). Genes: selA (DEAC_c29890, A0A0J1FNY5)
  L-seryl-tRNA(Sec) + selenophosphate + H(+) = L-selenocysteinyl-tRNA(Sec) + phosphate [RHEA:22728]
